Glycolysis in Fluviibacter phosphoraccumulans ICHIAU1

Genome GCF_009938305.1 (Betaproteobacteria); 10 of 18 orthologous groups present.

- Pgi, Glucose-6-phosphate isomerase (COG0166; EC 5.3.1.9): ICHIAU1_RS04585 (WP_162050604.1, 548 aa)
- PfkA, 6-phosphofructokinase, ATP- or PPi-dependent (COG0205; EC 2.7.1.11;EC 2.7.1.90): ICHIAU1_RS10435 (WP_162049548.1, 409 aa)
- RbsK, 6-phosphofructokinase, ribokinase family (COG0524; EC 2.7.1.11): ICHIAU1_RS03280 (WP_162048720.1, 311 aa)
- Fba, Fructose bisphosphate aldolase, class II (COG0191; EC 4.1.2.13): ICHIAU1_RS00335 (WP_162049245.1, 354 aa)
- TpiA, Triosephosphate isomerase (COG0149; EC 5.3.1.1): ICHIAU1_RS06390 (WP_162071233.1, 256 aa)
- GapA, Glyceraldehyde-3-phosphate dehydrogenase (COG0057; EC 1.2.1.12): ICHIAU1_RS00320 (WP_162049248.1, 342 aa)
- Pgk, 3-phosphoglycerate kinase (COG0126; EC 2.7.2.3): ICHIAU1_RS00325 (WP_162049247.1, 394 aa)
- GpmA, Phosphoglycerate mutase, BPG-dependent (COG0588; EC 5.4.2.11): ICHIAU1_RS04645 (WP_162050594.1, 253 aa)
- Eno, Enolase (COG0148; EC 4.2.1.11): ICHIAU1_RS09140 (WP_162049781.1, 427 aa)
- PykF, Pyruvate kinase (COG0469; EC 2.7.1.40): ICHIAU1_RS00330 (WP_162049246.1, 481 aa)
Not found in this genome: Glk (COG0837), Hxk (COG5026), OxdD (COG2140), Pfk2 (COG4809), Fba1 (COG3588), FbaB (COG1830), GpmI (COG0696), ApgM (COG3635)
